protein > degradation > serine protease;protein > targeting > secretory pathway > unspecified;protein > targeting
Chlamydomonas reinhardtii, MapMan bin assignment (MapMan 3, JGI v5.5)

Parent bin: protein > degradation > serine protease;protein > targeting > secretory pathway > unspecified;protein
Child terms with annotated genes: protein > degradation > serine protease;protein > targeting > secretory pathway > unspecified;protein > targeting > mitochondria (1)

protein > degradation > serine protease;protein > targeting > secretory pathway > unspecified;protein > targeting > mitochondria (1):
CHLRE_11g467655v5
